BCL2L13: predicted functional interactions
Reactome functional interaction network. Organism: Homo sapiens.

- BCL2L13 has a predicted functional interaction (classifier score) with BOK (0.93), MTCH1 (0.91).